Galactose metabolism in Serinicoccus chungangensis

Class: Carbohydrate metabolism. Proteins placed by automatic annotation (unreviewed entries).

Member: UDP-glucose 4-epimerase (EC 5.1.3.2). Genes: AVL62_08440 (A0A0W8I2J2)
  UDP-alpha-D-glucose = UDP-alpha-D-galactose [RHEA:22168]
